O-Antigen nucleotide sugar biosynthesis - Corynebacterium axilliensis
KEGG pathway caxi00541
Organism: Corynebacterium axilliensis (Prokaryotes > Bacteria > Actinomycetota > Corynebacterium)
Genes are placed on KEGG's reference pathway by orthology. The organism may not use every step.
Only part of this genome's gene assignments is listed here.
Class: Metabolism > Glycan biosynthesis and metabolism

[Reactions]
  N-Acetyl-alpha-D-glucosamine 1-phosphate => UDP-N-acetyl-alpha-D-glucosamine. UTP + N-Acetyl-alpha-D-glucosamine 1-phosphate <=> Diphosphate + UDP-N-acetyl-alpha-D-glucosamine (R00416, EC 2.7.7.23). Catalysed by bifunctional UDP-N-acetylglucosamine pyrophosphorylase / glucosamine-1-phosphate N-acetyltransferase: glmU (ACKFR8_00795).
